Cysteine and methionine metabolism - Pseudonocardia petroleophila
KEGG pathway ppel00270
Organism: Pseudonocardia petroleophila (Prokaryotes > Bacteria > Actinomycetota > Pseudonocardia)
Genes are placed on KEGG's reference pathway by orthology. The organism may not use every step.
Class: Metabolism > Amino acid metabolism

Cysteine and methionine are sulfur-containing amino acids. Cysteine is synthesized from serine through different pathways in different organism groups. In bacteria and plants, cysteine is converted from serine (via acetylserine) by transfer of hydrogen sulfide. In animals, methionine-derived homocysteine is used as sulfur source and its condensation product with serine (cystathionine) is converted to cysteine. Cysteine is metabolized to pyruvate in multiple routes. Methionine is an essential amino acid, which animals cannot synthesize. In bacteria and plants, methionine is synthesized from aspartate. S-Adenosylmethionine (SAM), synthesized from methionine and ATP, is a methyl group donor in many important transfer reactions including DNA methylation for regulation of gene expression. SAM may also be used to regenerate methionine in the methionine salvage pathway.

[Cysteine biosynthesis, homocysteine + serine => cysteine (module M00338, complete in this genome)]
(1) L-Serine + L-Homocysteine => L-Cystathionine. L-Serine + L-Homocysteine <=> L-Cystathionine + H2O (R01290, EC 4.2.1.22). Catalysed by cystathionine beta-synthase: H6H00_04060, H6H00_25905.
(2) L-Cystathionine <=> L-Cysteine. L-Cystathionine + H2O <=> L-Cysteine + Ammonia + 2-Oxobutanoate (R01001, EC 4.4.1.1). Catalysed by cystathionine gamma-lyase: H6H00_14775.

[Methionine biosynthesis, aspartate => homoserine => methionine (module M00017, partly present)]
(1) L-Aspartate => 4-Phospho-L-aspartate. ATP + L-Aspartate <=> ADP + 4-Phospho-L-aspartate (R00480, EC 2.7.2.4). Catalysed by aspartate kinase: H6H00_06590.
(2) 4-Phospho-L-aspartate => L-Aspartate 4-semialdehyde. L-Aspartate 4-semialdehyde + Orthophosphate + NADP+ <=> 4-Phospho-L-aspartate + NADPH + H+ (R02291, EC 1.2.1.11). Catalysed by aspartate-semialdehyde dehydrogenase: H6H00_06585.
(3) L-Aspartate 4-semialdehyde <=> L-Homoserine. L-Homoserine + NAD+ <=> L-Aspartate 4-semialdehyde + NADH + H+ (R01773, EC 1.1.1.3). Catalysed by homoserine dehydrogenase: H6H00_13855. Alternatively: L-Homoserine + NADP+ <=> L-Aspartate 4-semialdehyde + NADPH + H+ (R01775, EC 1.1.1.3). Catalysed by homoserine dehydrogenase: H6H00_13855.
(4) L-Homoserine <=> O-Succinyl-L-homoserine. Succinyl-CoA + L-Homoserine <=> CoA + O-Succinyl-L-homoserine (R01777, EC 2.3.1.46). Catalysed by homoserine O-acetyltransferase/O-succinyltransferase: H6H00_02630, H6H00_16460.
(5) O-Succinyl-L-homoserine => L-Cystathionine. O-Succinyl-L-homoserine + L-Cysteine <=> L-Cystathionine + Succinate (R03260, EC 2.5.1.48). Catalysed by cystathionine gamma-synthase: H6H00_04040.
(6) From the product of step 3: L-Homoserine => O-Phospho-L-homoserine. ATP + L-Homoserine <=> ADP + O-Phospho-L-homoserine (R01771, EC 2.7.1.39). Catalysed by homoserine kinase: H6H00_13865.
(7) O-Phospho-L-homoserine => L-Cystathionine. Reaction R13363. No gene is listed for this step.
(8) L-Cystathionine => L-Homocysteine. Reaction R01286. No gene is listed for this step.
(9) L-Homocysteine => L-Methionine. 5-Methyltetrahydrofolate + L-Homocysteine <=> Tetrahydrofolate + L-Methionine (R00946, EC 2.1.1.13). Catalysed by 5-methyltetrahydrofolate--homocysteine methyltransferase: metH (H6H00_23575). Alternatively: 5-Methyltetrahydropteroyltri-L-glutamate + L-Homocysteine <=> Tetrahydropteroyltri-L-glutamate + L-Methionine (R04405, EC 2.1.1.14). Catalysed by 5-methyltetrahydropteroyltriglutamate--homocysteine methyltransferase: H6H00_23420, H6H00_29520.

[Methionine degradation (module M00035, partly present)]
(1) L-Methionine => S-Adenosyl-L-methionine. Orthophosphate + Diphosphate + S-Adenosyl-L-methionine <=> ATP + L-Methionine + H2O (R00177, EC 2.5.1.6). Catalysed by S-adenosylmethionine synthetase: H6H00_22715.
(2) S-Adenosyl-L-methionine => S-Adenosyl-L-homocysteine. Reaction R04858. No gene is listed for this step.
(3) S-Adenosyl-L-homocysteine => L-Homocysteine. S-Adenosyl-L-homocysteine + H2O <=> Adenosine + L-Homocysteine (R00192, EC 3.13.2.1). Catalysed by adenosylhomocysteinase: H6H00_13335.
(4) L-Serine + L-Homocysteine => L-Cystathionine. Reaction R01290 (H6H00_04060, H6H00_25905), as in step 1 of module M00338.

[Further reactions]
  S-Adenosylmethioninamine => 5'-Methylthioadenosine. S-Adenosylmethioninamine + Putrescine <=> 5'-Methylthioadenosine + Spermidine (R01920, EC 2.5.1.16). Catalysed by spermidine synthase: H6H00_25630.
  5'-Methylthioadenosine => S-Methyl-5-thio-D-ribose 1-phosphate. 5'-Methylthioadenosine + Orthophosphate <=> Adenine + S-Methyl-5-thio-D-ribose 1-phosphate (R01402, EC 2.4.2.28). Catalysed by purine-nucleoside/S-methyl-5'-thioadenosine phosphorylase / adenosine deaminase: pgeF (H6H00_27445).
  S-Methyl-5-thio-D-ribose 1-phosphate <=> S-Methyl-5-thio-D-ribulose 1-phosphate (R04420, EC 5.3.1.23). Catalysed by methylthioribose-1-phosphate isomerase: mtnA (H6H00_05110).
  O-Acetyl-L-serine + Hydrogen sulfide => L-Cysteine. O-Acetyl-L-serine + Hydrogen sulfide <=> L-Cysteine + Acetate (R00897, EC 2.5.1.47). Catalysed by cysteine synthase: H6H00_01780, H6H00_02280.
  Methanethiol => L-Methionine. O-Acetyl-L-homoserine + Methanethiol <=> L-Methionine + Acetate (R00651, EC 2.5.1.49). Catalysed by O-acetylhomoserine (thiol)-lyase: H6H00_16455, H6H00_27130.
  5'-Methylthioadenosine => 5'-S-Methyl-5'-thioinosine. 5'-Methylthioadenosine + H2O <=> 5'-S-Methyl-5'-thioinosine + Ammonia (R09660, EC 3.5.4.31). Catalysed by 5-methylthioadenosine/S-adenosylhomocysteine deaminase: H6H00_09845, H6H00_02750.
  S-Inosyl-L-homocysteine => S-Adenosyl-L-homocysteine. S-Adenosyl-L-homocysteine + H2O <=> S-Inosyl-L-homocysteine + Ammonia (R00193, EC 3.5.4.28). Catalysed by 5-methylthioadenosine/S-adenosylhomocysteine deaminase: H6H00_09845, H6H00_02750.
  L-Homoserine => O-Acetyl-L-homoserine. Acetyl-CoA + L-Homoserine <=> CoA + O-Acetyl-L-homoserine (R01776, EC 2.3.1.31). Catalysed by homoserine O-acetyltransferase/O-succinyltransferase: H6H00_02630, H6H00_16460.
  O-Acetyl-L-homoserine => L-Homocysteine. O-Acetyl-L-homoserine + Hydrogen sulfide <=> L-Homocysteine + Acetate (R01287, EC 2.5.1.49). Catalysed by O-acetylhomoserine (thiol)-lyase: H6H00_16455, H6H00_27130.
  O-Acetyl-L-homoserine => L-Homocysteine. O-Acetyl-L-homoserine + Thiosulfate + Thioredoxin + H+ <=> L-Homocysteine + Sulfite + Thioredoxin disulfide + Acetate (R02026). Catalysed by cystathionine gamma-synthase: H6H00_04040; O-acetylhomoserine (thiol)-lyase: H6H00_16455, H6H00_27130.
  O-Acetyl-L-homoserine => L-Cystathionine. O-Acetyl-L-homoserine + L-Cysteine <=> L-Cystathionine + Acetate (R03217, EC 2.5.1.48). Catalysed by cystathionine gamma-synthase: H6H00_04040.
  O-Succinyl-L-homoserine => 2-Oxobutanoate. O-Succinyl-L-homoserine + H2O <=> 2-Oxobutanoate + Succinate + Ammonia (R00999, EC 2.5.1.48). Catalysed by cystathionine gamma-synthase: H6H00_04040.
  2-Oxobutanoate <=> (S)-2-Aminobutanoate. (S)-2-Aminobutanoate + 2-Oxoglutarate <=> 2-Oxobutanoate + L-Glutamate (R10991, EC 2.6.1.42). Catalysed by branched-chain amino acid aminotransferase: H6H00_17670, H6H00_30210.
  (S)-2-Aminobutanoate => gamma-L-Glutamyl-L-2-aminobutyrate. ATP + L-Glutamate + (S)-2-Aminobutanoate <=> ADP + Orthophosphate + gamma-L-Glutamyl-L-2-aminobutyrate (R10993, EC 6.3.2.2). Catalysed by glutamate---cysteine ligase: egtA (H6H00_23180).
  O-Succinyl-L-homoserine => L-Homocysteine. O-Succinyl-L-homoserine + Hydrogen sulfide <=> L-Homocysteine + Succinate (R01288, EC 2.5.1.48). Catalysed by cystathionine gamma-synthase: H6H00_04040.
  L-Cysteine <=> Pyruvate. L-Cysteine + H2O <=> Hydrogen sulfide + Pyruvate + Ammonia (R00782, EC 4.4.1.1). Catalysed by cystathionine gamma-lyase: H6H00_14775.
  Mercaptopyruvate => Pyruvate. Mercaptopyruvate + Thioredoxin <=> Hydrogen sulfide + Pyruvate + Thioredoxin disulfide (R03105, EC 2.8.1.2). Catalysed by thiosulfate/3-mercaptopyruvate sulfurtransferase: H6H00_29720, H6H00_06075, H6H00_13010.
  L-Cystine => Thiocysteine. L-Cystine + H2O <=> Pyruvate + Ammonia + Thiocysteine (R02408, EC 4.4.1.1). Catalysed by cystathionine gamma-lyase: H6H00_14775.
  O-Phospho-L-serine <=> 3-Phosphonooxypyruvate. O-Phospho-L-serine + 2-Oxoglutarate <=> 3-Phosphonooxypyruvate + L-Glutamate (R04173, EC 2.6.1.52). Catalysed by phosphoserine aminotransferase: H6H00_05260.
  3-Phosphonooxypyruvate <=> 3-Phospho-D-glycerate. 3-Phospho-D-glycerate + NAD+ <=> 3-Phosphonooxypyruvate + NADH + H+ (R01513, EC 1.1.1.95). Catalysed by D-3-phosphoglycerate dehydrogenase / 2-oxoglutarate reductase: serA (H6H00_10365), H6H00_14590.
  O-Phospho-L-serine => L-Cysteine. O-Phospho-L-serine + Hydrogen sulfide <=> L-Cysteine + Orthophosphate (R07274, EC 2.5.1.47). Catalysed by cysteine synthase: H6H00_01780, H6H00_02280.
  O-Phospho-L-serine => S-Sulfo-L-cysteine. O-Phospho-L-serine + Thiosulfate <=> S-Sulfo-L-cysteine + Orthophosphate (R12092, EC 2.8.5.1). Catalysed by S-sulfo-L-cysteine synthase (3-phospho-L-serine-dependent): H6H00_28340, H6H00_28940.
  (2R)-3-Sulfolactate <=> 3-Sulfopyruvate. (2R)-3-Sulfolactate + NAD+ <=> 3-Sulfopyruvate + NADH + H+ (R07136, EC 1.1.1.37). Catalysed by malate dehydrogenase: H6H00_27110.

[Compounds on the reference map, across all species]
S-Adenosyl-L-methionine; S-Adenosyl-L-homocysteine; Pyruvate; L-Alanine; L-Aspartate; Glutathione; Sulfate; L-Serine; L-Methionine; Sulfite; L-Cysteine; 2-Oxobutanoate; L-Homocysteine; 5'-Methylthioadenosine; 3-Phospho-D-glycerate; L-Homoserine; Hydrogen sulfide; Methanethiol; L-Aspartate 4-semialdehyde; L-Cystine; L-Cysteate; 3-Sulfino-L-alanine; D-Cysteine; Mercaptopyruvate; O-Acetyl-L-serine; O-Phospho-L-serine; O-Acetyl-L-homoserine; O-Succinyl-L-homoserine; S-Adenosylmethioninamine; 4-Methylthio-2-oxobutanoic acid; 1-Aminocyclopropane-1-carboxylate; L-Homocystine; Thiocysteine; Dehydroalanine; L-Cystathionine; (S)-2-Aminobutanoate; L-Methionine S-oxide; 4-Phospho-L-aspartate; 5-Methylthio-D-ribose; N-Formylmethionine; 3-Phosphonooxypyruvate; S-Inosyl-L-homocysteine; S-Ribosyl-L-homocysteine; S-Methyl-5-thio-D-ribose 1-phosphate; S-Methyl-5-thio-D-ribulose 1-phosphate; Nicotianamine; Aminoacyl-L-methionine; S-Glutathionyl-L-cysteine; 3-Sulfinylpyruvate; 3-Sulfopyruvate; 3-Mercaptolactate; S-Sulfo-L-cysteine; Ethylene; 3-(Methylthio)propanoate; Sulfur dioxide; 1-Deoxy-D-xylulose 5-phosphate; HSO3-; (S)-3-Sulfolactate; (2R)-3-Sulfolactate; 1,2-Dihydroxy-5-(methylthio)pent-1-en-3-one; 2,3-Diketo-5-methylthiopentyl-1-phosphate; 2-Hydroxy-3-keto-5-methylthiopentenyl-1-phosphate; N-Acyl-L-homoserine lactone; 5'-S-Methyl-5'-thioinosine; gamma-L-Glutamyl-L-2-aminobutyrate; Ophthalmate; S-Methyl-1-thio-D-xylulose 5-phosphate

[Modules complete in this genome]
  Cysteine biosynthesis, homocysteine + serine => cysteine (M00338)

[Related pathways]
  Glycolysis / Gluconeogenesis; Alanine, aspartate and glutamate metabolism; Glycine, serine and threonine metabolism; Valine, leucine and isoleucine biosynthesis; Taurine and hypotaurine metabolism; Glutathione metabolism; Pyruvate metabolism; Propanoate metabolism; Pantothenate and CoA biosynthesis; Terpenoid backbone biosynthesis; Sulfur metabolism
